Organism: Vaccinium macrocarpon
Source: MapMan bin assignment (PLAZA 5.0)

Component (1):
vmacro01788

Component NUF2 (1):
vmacro01757

Component SPC25 (2):
vmacro20892, vmacro16629

Component MUN/SPC24 (3):
vmacro05245, vmacro20314, vmacro05226

MapMan bin: Cell cycle organisation > mitosis and meiosis > chromosome segregation > kinetochore proteins > NDC80 outer kinetochore complex
Identifier: 13.3.2.3.2
Parent bin: Cell cycle organisation > mitosis and meiosis > chromosome segregation > kinetochore proteins
Child terms with annotated genes: Cell cycle organisation > mitosis and meiosis > chromosome segregation > kinetochore proteins > NDC80 outer kinetochore complex > component NDC80 (1); Cell cycle organisation > mitosis and meiosis > chromosome segregation > kinetochore proteins > NDC80 outer kinetochore complex > component NUF2 (1); Cell cycle organisation > mitosis and meiosis > chromosome segregation > kinetochore proteins > NDC80 outer kinetochore complex > component SPC25 (2); Cell cycle organisation > mitosis and meiosis > chromosome segregation > kinetochore proteins > NDC80 outer kinetochore complex > component MUN/SPC24 (3)
